Amino acid metabolism > aspartate group amino acid biosynthesis > aspartate-derived amino acids > bifunctional homoserine dehydrogenase and aspartate kinase
Marchantia polymorpha, MapMan bin assignment (MapMan store resource 538)

Identifier: 4.2.2.4
Parent bin: Amino acid metabolism > aspartate group amino acid biosynthesis > aspartate-derived amino acids

Genes assigned to this bin (2):
- mapoly0016s0044
- mapoly0016s0043
